A KEGG organism pathway
Organism: Hydractinia symbiolongicarpus (Eukaryotes > Animals > other Eumetazoa > Cnidarians)
The steps and any description are KEGG's general ones. This genome's genes are matched to them by orthology.

[Reactions]
L-Tyrosine => L-Tyrosyl-tRNA(Tyr). ATP + L-Tyrosine + tRNA(Tyr) <=> AMP + Diphosphate + L-Tyrosyl-tRNA(Tyr) (R02918, EC 6.1.1.1). Catalysed by tyrosyl-tRNA synthetase: 130645333.
L-Alanine => L-Alanyl-tRNA. ATP + L-Alanine + tRNA(Ala) <=> AMP + Diphosphate + L-Alanyl-tRNA (R03038, EC 6.1.1.7). Catalysed by alanyl-tRNA synthetase: 130613880.
L-Arginine => L-Arginyl-tRNA(Arg). ATP + L-Arginine + tRNA(Arg) <=> AMP + Diphosphate + L-Arginyl-tRNA(Arg) (R03646, EC 6.1.1.19). Catalysed by arginyl-tRNA synthetase: 130654142.
L-Asparagine => L-Asparaginyl-tRNA(Asn). ATP + L-Asparagine + tRNA(Asn) <=> AMP + Diphosphate + L-Asparaginyl-tRNA(Asn) (R03648, EC 6.1.1.22). Catalysed by asparaginyl-tRNA synthetase: 130641399, 130644399.
L-Cysteine => L-Cysteinyl-tRNA(Cys). ATP + L-Cysteine + tRNA(Cys) <=> AMP + Diphosphate + L-Cysteinyl-tRNA(Cys) (R03650, EC 6.1.1.16). Catalysed by cysteinyl-tRNA synthetase: 130662720.
L-Glutamine => Glutaminyl-tRNA. ATP + L-Glutamine + tRNA(Gln) <=> AMP + Diphosphate + Glutaminyl-tRNA (R03652, EC 6.1.1.18). Catalysed by glutaminyl-tRNA synthetase: 130625004.
Glycine => Glycyl-tRNA(Gly). ATP + Glycine + tRNA(Gly) <=> AMP + Diphosphate + Glycyl-tRNA(Gly) (R03654, EC 6.1.1.14). Catalysed by glycyl-tRNA synthetase: 130621839.
L-Histidine => L-Histidyl-tRNA(His). ATP + L-Histidine + tRNA(His) <=> AMP + Diphosphate + L-Histidyl-tRNA(His) (R03655, EC 6.1.1.21). Catalysed by histidyl-tRNA synthetase: 130654934.
L-Isoleucine => L-Isoleucyl-tRNA(Ile). ATP + L-Isoleucine + tRNA(Ile) <=> AMP + Diphosphate + L-Isoleucyl-tRNA(Ile) (R03656, EC 6.1.1.5). Catalysed by isoleucyl-tRNA synthetase: 130654317.
L-Leucine => L-Leucyl-tRNA. ATP + L-Leucine + tRNA(Leu) <=> AMP + Diphosphate + L-Leucyl-tRNA (R03657, EC 6.1.1.4). Catalysed by leucyl-tRNA synthetase: 130654915.
L-Lysine => L-Lysyl-tRNA. ATP + L-Lysine + tRNA(Lys) <=> AMP + Diphosphate + L-Lysyl-tRNA (R03658, EC 6.1.1.6). Catalysed by lysyl-tRNA synthetase, class II: 130614746.
L-Methionine => L-Methionyl-tRNA. ATP + L-Methionine + tRNA(Met) <=> AMP + Diphosphate + L-Methionyl-tRNA (R03659, EC 6.1.1.10). Catalysed by methionyl-tRNA synthetase: 130621553.
L-Methionyl-tRNA + 10-Formyltetrahydrofolate <=> Tetrahydrofolate + N-Formylmethionyl-tRNA (R03940, EC 2.1.2.9). Catalysed by methionyl-tRNA formyltransferase: 130641963.
L-Phenylalanine => L-Phenylalanyl-tRNA(Phe). ATP + L-Phenylalanine + tRNA(Phe) <=> AMP + Diphosphate + L-Phenylalanyl-tRNA(Phe) (R03660, EC 6.1.1.20). Catalysed by phenylalanyl-tRNA synthetase alpha chain: 130630321, 130641565, 130644552; phenylalanyl-tRNA synthetase beta chain: 130636062.
L-Proline => L-Prolyl-tRNA(Pro). ATP + L-Proline + tRNA(Pro) <=> AMP + Diphosphate + L-Prolyl-tRNA(Pro) (R03661, EC 6.1.1.15). Catalysed by bifunctional glutamyl/prolyl-tRNA synthetase: 130642031.
L-Serine => L-Seryl-tRNA(Ser). ATP + L-Serine + tRNA(Ser) <=> AMP + Diphosphate + L-Seryl-tRNA(Ser) (R03662, EC 6.1.1.11). Catalysed by seryl-tRNA synthetase: 130653641.
L-Threonine => L-Threonyl-tRNA(Thr). ATP + L-Threonine + tRNA(Thr) <=> AMP + Diphosphate + L-Threonyl-tRNA(Thr) (R03663, EC 6.1.1.3). Catalysed by threonyl-tRNA synthetase: 130633467.
L-Tryptophan => L-Tryptophanyl-tRNA(Trp). ATP + L-Tryptophan + tRNA(Trp) <=> AMP + Diphosphate + L-Tryptophanyl-tRNA(Trp) (R03664, EC 6.1.1.2). Catalysed by tryptophanyl-tRNA synthetase: 130644630, 130656212.
L-Valine => L-Valyl-tRNA(Val). ATP + L-Valine + tRNA(Val) <=> AMP + Diphosphate + L-Valyl-tRNA(Val) (R03665, EC 6.1.1.9). Catalysed by valyl-tRNA synthetase: 130612303.
L-Aspartate => L-Aspartyl-tRNA(Asp). tRNA(Asp) + L-Aspartate + ATP <=> L-Aspartyl-tRNA(Asp) + Diphosphate + AMP (R05577, EC 6.1.1.12). Catalysed by aspartyl-tRNA synthetase: 130621875.
L-Glutamate => L-Glutamyl-tRNA(Glu). tRNA(Glu) + L-Glutamate + ATP <=> L-Glutamyl-tRNA(Glu) + Diphosphate + AMP (R05578, EC 6.1.1.17). Catalysed by bifunctional glutamyl/prolyl-tRNA synthetase: 130642031.
L-Serine => L-Seryl-tRNA(Sec). ATP + L-Serine + tRNA(Sec) <=> AMP + Diphosphate + L-Seryl-tRNA(Sec) (R08218, EC 6.1.1.11). Catalysed by seryl-tRNA synthetase: 130653641.
L-Seryl-tRNA(Sec) => O-Phosphoseryl-tRNA(Sec). L-Seryl-tRNA(Sec) + ATP <=> O-Phosphoseryl-tRNA(Sec) + ADP (R08223, EC 2.7.1.164). Catalysed by O-phosphoseryl-tRNA(Sec) kinase: 130641482.
O-Phosphoseryl-tRNA(Sec) => L-Selenocysteinyl-tRNA(Sec). O-Phosphoseryl-tRNA(Sec) + Selenophosphoric acid + H2O <=> L-Selenocysteinyl-tRNA(Sec) + 2 Orthophosphate (R08224, EC 2.9.1.2). Catalysed by O-phospho-L-seryl-tRNASec:L-selenocysteinyl-tRNA synthase: 130645354.

This pathway is Aminoacyl-tRNA biosynthesis - Hydractinia symbiolongicarpus.
KEGG pathway hsy00970
Class: Genetic Information Processing > Translation
